Purine nucleoside salvage in Haloferax marinisediminis

Class: Purine metabolism. Proteins placed by automatic annotation (unreviewed entries).

Member: purine-nucleoside phosphorylase (EC 2.4.2.1). Genes: mtnP (GJR98_00255, A0A6G1YXY6)
  a purine D-ribonucleoside + phosphate = a purine nucleobase + alpha-D-ribose 1-phosphate [RHEA:19805]
